# Uba2
Organism: Rattus norvegicus (translated from human by orthology)
Evidence: text mining, prediction, high-throughput screens or automatic expansion of pathway diagrams; not curated as such by hand
Identifier: A0A8I6A3Z5

Text-mined or predicted regulation:
Transcription factors without a cited paper, each regulates transcription of Uba2: A0A8I5ZMQ8, E2f4, Egr1, Ets1, Foxa1, Gata3, Hnf4a, Mitf, Tfap2c [PAZAR, DoRothEA confidence D]; A0A8I5ZPH2, Elf5, Elk1 [ReMap, DoRothEA confidence D]